A KEGG organism pathway
Organism: Telluria mixta (Prokaryotes > Bacteria > Betaproteobacteria > Telluria)
Projected from a reference pathway through KEGG orthologs, so not all of it need apply to this organism.

Reaction sequence 1
(1) UDP-N-acetyl-alpha-D-glucosamine => UDP-N-acetyl-2-amino-2-deoxy-D-glucuronate. UDP-N-acetyl-alpha-D-glucosamine + 2 NAD+ + H2O <=> UDP-N-acetyl-2-amino-2-deoxy-D-glucuronate + 2 NADH + 2 H+ (R00421, EC 1.1.1.136). Catalysed by UDP-N-acetyl-D-glucosamine dehydrogenase: P0M04_31020.
(2) UDP-N-acetyl-2-amino-2-deoxy-D-glucuronate => UDP-2-acetamido-2-deoxy-alpha-D-ribo-hex-3-uluronate. UDP-N-acetyl-2-amino-2-deoxy-D-glucuronate + NAD+ <=> UDP-2-acetamido-2-deoxy-alpha-D-ribo-hex-3-uluronate + NADH + H+ (R10140, EC 1.1.1.335). Catalysed by UDP-N-acetyl-2-amino-2-deoxyglucuronate dehydrogenase: P0M04_31025.
(3) UDP-2-acetamido-2-deoxy-alpha-D-ribo-hex-3-uluronate => UDP-2-acetamido-3-amino-2,3-dideoxy-alpha-D-glucuronate. UDP-2-acetamido-2-deoxy-alpha-D-ribo-hex-3-uluronate + L-Glutamate <=> UDP-2-acetamido-3-amino-2,3-dideoxy-alpha-D-glucuronate + 2-Oxoglutarate (R10141, EC 2.6.1.98). Catalysed by UDP-2-acetamido-2-deoxy-ribo-hexuluronate aminotransferase: P0M04_31035.
(4) UDP-2-acetamido-3-amino-2,3-dideoxy-alpha-D-glucuronate => UDP-2,3-diacetamido-2,3-dideoxy-alpha-D-glucuronate. Acetyl-CoA + UDP-2-acetamido-3-amino-2,3-dideoxy-alpha-D-glucuronate <=> CoA + UDP-2,3-diacetamido-2,3-dideoxy-alpha-D-glucuronate (R10100, EC 2.3.1.201). Catalysed by UDP-2-acetamido-3-amino-2,3-dideoxy-glucuronate N-acetyltransferase: P0M04_31030.
(5) UDP-2,3-diacetamido-2,3-dideoxy-alpha-D-glucuronate <=> UDP-2,3-diacetamido-2,3-dideoxy-alpha-D-mannuronate (R09600, EC 5.1.3.23). Catalysed by UDP-GlcNAc3NAcA epimerase: wecB (P0M04_31055).

Reaction sequence 2
(1) D-Ribulose 5-phosphate <=> D-Arabinose 5-phosphate. D-Arabinose 5-phosphate <=> D-Ribulose 5-phosphate (R01530, EC 5.3.1.13). Catalysed by arabinose-5-phosphate isomerase: P0M04_06660.
(2) D-Arabinose 5-phosphate => 3-Deoxy-D-manno-octulosonate 8-phosphate. 3-Deoxy-D-manno-octulosonate 8-phosphate + Orthophosphate <=> Phosphoenolpyruvate + D-Arabinose 5-phosphate + H2O (R03254, EC 2.5.1.55). Catalysed by 2-dehydro-3-deoxyphosphooctonate aldolase (KDO 8-P synthase): kdsA (P0M04_16110).
(3) 3-Deoxy-D-manno-octulosonate 8-phosphate => 3-Deoxy-D-manno-octulosonate. 3-Deoxy-D-manno-octulosonate 8-phosphate + H2O <=> 3-Deoxy-D-manno-octulosonate + Orthophosphate (R03350, EC 3.1.3.45). Catalysed by 3-deoxy-D-manno-octulosonate 8-phosphate phosphatase (KDO 8-P phosphatase): P0M04_06655.
(4) 3-Deoxy-D-manno-octulosonate => CMP-3-deoxy-D-manno-octulosonate. CTP + 3-Deoxy-D-manno-octulosonate <=> Diphosphate + CMP-3-deoxy-D-manno-octulosonate (R03351, EC 2.7.7.38). Catalysed by 3-deoxy-manno-octulosonate cytidylyltransferase (CMP-KDO synthetase): kdsB (P0M04_00550).

Reaction sequence 3
(1) GDP-mannose => GDP-4-dehydro-6-deoxy-D-mannose. GDP-mannose <=> GDP-4-dehydro-6-deoxy-D-mannose + H2O (R00888, EC 4.2.1.47). Catalysed by GDPmannose 4,6-dehydratase: gmd (P0M04_00450), gmd (P0M04_12005).
(2) GDP-4-dehydro-6-deoxy-D-mannose => GDP-6-deoxy-D-talose. GDP-6-deoxy-D-talose + NAD+ <=> GDP-4-dehydro-6-deoxy-D-mannose + NADH + H+ (R03396, EC 1.1.1.135). Catalysed by GDP-6-deoxy-D-talose 4-dehydrogenase: P0M04_12010. Alternatively: GDP-6-deoxy-D-talose + NADP+ <=> GDP-4-dehydro-6-deoxy-D-mannose + NADPH + H+ (R03398, EC 1.1.1.135). Catalysed by GDP-6-deoxy-D-talose 4-dehydrogenase: P0M04_12010.

Reaction sequence 4
(1) UDP-N-acetyl-alpha-D-glucosamine <=> UDP-N-acetyl-D-mannosamine (R00420, EC 5.1.3.14). Catalysed by UDP-N-acetylglucosamine 2-epimerase (non-hydrolysing): wecB (P0M04_15050).
(2) UDP-N-acetyl-D-mannosamine => UDP-N-acetyl-D-mannosaminouronate. UDP-N-acetyl-D-mannosamine + 2 NAD+ + H2O <=> UDP-N-acetyl-D-mannosaminouronate + 2 NADH + 2 H+ (R03317, EC 1.1.1.336). Catalysed by UDP-N-acetyl-D-mannosaminuronic acid dehydrogenase: wecC (P0M04_15055).

Reaction sequence 5 (genes listed for only part of it)
(1) Sedoheptulose 7-phosphate <=> D-glycero-beta-D-manno-Heptose 7-phosphate (R05645, EC 5.3.1.28). Catalysed by D-sedoheptulose 7-phosphate isomerase: P0M04_09420.
(2) D-glycero-beta-D-manno-Heptose 7-phosphate => D-glycero-beta-D-manno-Heptose 1,7-bisphosphate. ATP + D-glycero-beta-D-manno-Heptose 7-phosphate <=> ADP + D-glycero-beta-D-manno-Heptose 1,7-bisphosphate (R05646, EC 2.7.1.167). Catalysed by D-glycero-beta-D-manno-heptose-7-phosphate kinase: rfaE1 (P0M04_00715).
(3) D-glycero-beta-D-manno-Heptose 1,7-bisphosphate => D-glycero-beta-D-manno-Heptose 1-phosphate. D-glycero-beta-D-manno-Heptose 1,7-bisphosphate + H2O <=> D-glycero-beta-D-manno-Heptose 1-phosphate + Orthophosphate (R05647, EC 3.1.3.82). Catalysed by D-glycero-D-manno-heptose 1,7-bisphosphate phosphatase: P0M04_17055.
(4) D-glycero-beta-D-manno-Heptose 1-phosphate => ADP-D-glycero-beta-D-manno-heptose. ATP + D-glycero-beta-D-manno-Heptose 1-phosphate <=> Diphosphate + ADP-D-glycero-beta-D-manno-heptose (R05644, EC 2.7.7.70). Catalysed by D-glycero-beta-D-manno-heptose 1-phosphate adenylyltransferase: rfaE2 (P0M04_03780).
(5) ADP-D-glycero-beta-D-manno-heptose => ADP-L-glycero-beta-D-manno-heptose. Reaction R05176. No gene is listed for this step.

Reaction sequence 6 (genes listed for only part of it)
(1) D-Glucose 1-phosphate <=> CDP-glucose. CTP + D-Glucose 1-phosphate <=> Diphosphate + CDP-glucose (R00956, EC 2.7.7.33). Catalysed by glucose-1-phosphate cytidylyltransferase: rfbF (P0M04_05480).
(2) CDP-glucose => CDP-4-dehydro-6-deoxy-D-glucose. CDP-glucose <=> CDP-4-dehydro-6-deoxy-D-glucose + H2O (R02426, EC 4.2.1.45). Catalysed by CDP-glucose 4,6-dehydratase: rfbG (P0M04_05485).
(3) CDP-4-dehydro-6-deoxy-D-glucose => CDP-4-dehydro-3,6-dideoxy-D-glucose. CDP-4-dehydro-3,6-dideoxy-D-glucose + NAD+ + H2O <=> CDP-4-dehydro-6-deoxy-D-glucose + NADH + H+ (R03391, EC 1.17.1.1). Catalysed by CDP-4-dehydro-6-deoxyglucose reductase, E3: P0M04_01265; CDP-4-dehydro-6-deoxyglucose reductase, E1: rfbH (P0M04_05490). Alternatively: CDP-4-dehydro-3,6-dideoxy-D-glucose + NADP+ + H2O <=> CDP-4-dehydro-6-deoxy-D-glucose + NADPH + H+ (R03392, EC 1.17.1.1). Catalysed by CDP-4-dehydro-6-deoxyglucose reductase, E3: P0M04_01265; CDP-4-dehydro-6-deoxyglucose reductase, E1: rfbH.
(4) CDP-4-dehydro-3,6-dideoxy-D-glucose => CDP-3,6-dideoxy-D-glucose. Reaction R04265. No gene is listed for this step.
(5) CDP-3,6-dideoxy-D-glucose <=> CDP-3,6-dideoxy-D-mannose. Reaction R04266. No gene is listed for this step.

Reaction sequence 7 (genes listed for only part of it)
(1) UDP-glucose => UDP-glucuronate. UDP-glucose + H2O + 2 NAD+ <=> UDP-glucuronate + 2 NADH + 2 H+ (R00286, EC 1.1.1.22). Catalysed by UDPglucose 6-dehydrogenase: P0M04_00720, P0M04_08455.
(2) UDP-glucuronate => UDP-L-Ara4O. Reaction R07658. No gene is listed for this step.
(3) UDP-L-Ara4O => UDP-L-Ara4N. Reaction R07659. No gene is listed for this step.
(4) UDP-L-Ara4N => UDP-L-Ara4FN. Reaction R07660. No gene is listed for this step.
(5) UDP-L-Ara4FN => Undecaprenyl phosphate alpha-L-Ara4FN. UDP-L-Ara4FN + di-trans,poly-cis-Undecaprenyl phosphate <=> Undecaprenyl phosphate alpha-L-Ara4FN + UDP (R07661, EC 2.4.2.53). Catalysed by undecaprenyl-phosphate 4-deoxy-4-formamido-L-arabinose transferase: P0M04_16845.
(6) Undecaprenyl phosphate alpha-L-Ara4FN => Undecaprenyl phosphate alpha-L-Ara4N. Undecaprenyl phosphate alpha-L-Ara4FN + H2O <=> Undecaprenyl phosphate alpha-L-Ara4N + Formate (R07662, EC 3.5.1.-). Catalysed by undecaprenyl phosphate-alpha-L-ara4FN deformylase: P0M04_16830.

Reaction sequence 8 (genes listed for only part of it)
(1) D-Glucose 1-phosphate => dTDP-glucose. dTTP + D-Glucose 1-phosphate <=> Diphosphate + dTDP-glucose (R02328, EC 2.7.7.24). Catalysed by glucose-1-phosphate thymidylyltransferase: rfbA (P0M04_15020).
(2) dTDP-glucose => dTDP-4-oxo-6-deoxy-D-glucose. dTDP-glucose <=> dTDP-4-oxo-6-deoxy-D-glucose + H2O (R06513, EC 4.2.1.46). Catalysed by dTDP-glucose 4,6-dehydratase: rfbB (P0M04_15010).
(3) dTDP-4-oxo-6-deoxy-D-glucose <=> dTDP-4-dehydro-beta-L-rhamnose (R06514, EC 5.1.3.13). Catalysed by dTDP-4-dehydrorhamnose 3,5-epimerase: rfbC (P0M04_15025).
(4) dTDP-4-dehydro-beta-L-rhamnose => dTDP-L-rhamnose. Reaction R02777. No gene is listed for this step.

Reaction sequence 9 (genes listed for only part of it)
(1) Sedoheptulose 7-phosphate <=> D-glycero-alpha-D-manno-Heptose 7-phosphate (R09769, EC 5.3.1.28). Catalysed by D-sedoheptulose 7-phosphate isomerase: P0M04_09420.
(2) D-glycero-alpha-D-manno-Heptose 7-phosphate => D-glycero-alpha-D-manno-Heptose 1,7-bisphosphate. Reaction R09770. No gene is listed for this step.
(3) D-glycero-alpha-D-manno-Heptose 1,7-bisphosphate => D-glycero-alpha-D-manno-Heptose 1-phosphate. D-glycero-alpha-D-manno-Heptose 1,7-bisphosphate + H2O <=> D-glycero-alpha-D-manno-Heptose 1-phosphate + Orthophosphate (R09771, EC 3.1.3.83). Catalysed by D-glycero-D-manno-heptose 1,7-bisphosphate phosphatase: P0M04_17055.
(4) D-glycero-alpha-D-manno-Heptose 1-phosphate => GDP-D-glycero-alpha-D-manno-heptose. Reaction R09772. No gene is listed for this step.

Further reactions
* GDP-4-dehydro-6-deoxy-D-mannose => GDP-L-fucose. GDP-L-fucose + NADP+ <=> GDP-4-dehydro-6-deoxy-D-mannose + NADPH + H+ (R05692, EC 1.1.1.271). Catalysed by GDP-L-fucose synthase: P0M04_00445.
* D-Mannose 1-phosphate <=> GDP-mannose. GTP + D-Mannose 1-phosphate <=> Diphosphate + GDP-mannose (R00885, EC 2.7.7.13). Catalysed by mannose-1-phosphate guanylyltransferase: P0M04_00340; mannose-1-phosphate guanylyltransferase / mannose-6-phosphate isomerase: P0M04_00335, P0M04_21990.
* D-Glucose 1-phosphate <=> UDP-glucose. UTP + D-Glucose 1-phosphate <=> Diphosphate + UDP-glucose (R00289, EC 2.7.7.9). Catalysed by UTP--glucose-1-phosphate uridylyltransferase: galU (P0M04_21660); UTP---glucose-1-phosphate uridylyltransferase: P0M04_00340.
* N-Acetyl-alpha-D-glucosamine 1-phosphate => UDP-N-acetyl-alpha-D-glucosamine. UTP + N-Acetyl-alpha-D-glucosamine 1-phosphate <=> Diphosphate + UDP-N-acetyl-alpha-D-glucosamine (R00416, EC 2.7.7.23). Catalysed by bifunctional UDP-N-acetylglucosamine pyrophosphorylase / glucosamine-1-phosphate N-acetyltransferase: glmU (P0M04_09010).

Name of this pathway: O-Antigen nucleotide sugar biosynthesis - Telluria mixta
KEGG pathway tmj00541
Class: Metabolism > Glycan biosynthesis and metabolism

Modules complete in this genome
* CMP-KDO biosynthesis, ribulose-5P => CMP-KDO (M00063)
* GDP-L-Fuc biosynthesis, GDP-Man => GDP-L-Fuc (M01016)
* UDP-ManNAc3NAcA biosynthesis, UDP-GlcNAc => UDP-ManNAc3NAcA (M01035)
* UDP-ManNAcA biosynthesis, UDP-GlcNAc => UDP-ManNAcA (M01014)
* GDP-6-deoxy-Tal biosynthesis, GDP-Man => GDP-6-deoxy-Tal (M01019)
